One subsystem of ecHepG2 (ecModels, ecHepG2), a genome-scale metabolic model of Homo sapiens: 2017 reactions and 152 genes (part 4 of 8).

764. HMR_5761
   asparagine [extracellular] + leucine [cytosol] + Na+ [extracellular] => asparagine [cytosol] + leucine [extracellular] + Na+ [cytosol]
   Genes: SLC7A6

765. HMR_5570
   asparagine [cytosol] + homoserine [extracellular] => asparagine [extracellular] + homoserine [cytosol]
   Genes: SLC7A5

766. HMR_5762
   asparagine [extracellular] + Na+ [extracellular] + proline [cytosol] => asparagine [cytosol] + Na+ [cytosol] + proline [extracellular]
   Genes: SLC7A6

767. HMR_5571
   asparagine [cytosol] + isoleucine [extracellular] => asparagine [extracellular] + isoleucine [cytosol]
   Genes: SLC7A5

768. HMR_5763
   asparagine [extracellular] + Na+ [extracellular] + valine [cytosol] => asparagine [cytosol] + Na+ [cytosol] + valine [extracellular]
   Genes: SLC7A6

769. HMR_5597
   asparagine [cytosol] + glycine [extracellular] + Na+ [extracellular] => asparagine [extracellular] + glycine [cytosol] + Na+ [cytosol]
   Genes: SLC7A6 or SLC7A5

770. HMR_5764
   asparagine [extracellular] + Na+ [extracellular] + threonine [cytosol] => asparagine [cytosol] + Na+ [cytosol] + threonine [extracellular]
   Genes: SLC7A6 or SLC1A5

771. HMR_5627
   asparagine [cytosol] + glutamine [extracellular] + Na+ [extracellular] => asparagine [extracellular] + glutamine [cytosol] + Na+ [cytosol]
   Genes: SLC7A6 or SLC1A5

772. HMR_5765
   asparagine [extracellular] + homoserine [cytosol] + Na+ [extracellular] => asparagine [cytosol] + homoserine [extracellular] + Na+ [cytosol]
   Genes: SLC7A6

773. HMR_5642
   asparagine [cytosol] + Na+ [extracellular] + serine [extracellular] => asparagine [extracellular] + Na+ [cytosol] + serine [cytosol]
   Genes: SLC7A6 or SLC1A5

774. HMR_5766
   asparagine [extracellular] + isoleucine [cytosol] + Na+ [extracellular] => asparagine [cytosol] + isoleucine [extracellular] + Na+ [cytosol]
   Genes: SLC7A6

775. HMR_5657
   asparagine [cytosol] + methionine [extracellular] + Na+ [extracellular] => asparagine [extracellular] + methionine [cytosol] + Na+ [cytosol]
   Genes: SLC7A6 or SLC7A5

776. HMR_5882
   asparagine [extracellular] + lysine [cytosol] + Na+ [extracellular] => asparagine [cytosol] + lysine [extracellular] + Na+ [cytosol]
   Genes: SLC7A6

777. HMR_5672
   asparagine [cytosol] + Na+ [extracellular] + tryptophan [extracellular] => asparagine [extracellular] + Na+ [cytosol] + tryptophan [cytosol]
   Genes: SLC7A6 or SLC7A5

778. HMR_5883
   arginine [cytosol] + asparagine [extracellular] + Na+ [extracellular] => arginine [extracellular] + asparagine [cytosol] + Na+ [cytosol]
   Genes: SLC7A6

779. HMR_5068
   arginine [extracellular] => arginine [cytosol]
   Genes: SLC7A2 or SLC7A1

780. HMR_5578
   arginine [cytosol] + lysine [extracellular] => arginine [extracellular] + lysine [cytosol]
   Genes: SLC7A6 or SLC7A5 or SLC3A2

781. HMR_5923
   arginine [extracellular] + glycine [cytosol] => arginine [cytosol] + glycine [extracellular]
   Genes: SLC7A9 or SLC7A6

782. HMR_5582
   arginine [cytosol] + ornithine [extracellular] => arginine [extracellular] + ornithine [cytosol]
   Genes: SLC7A6 or SLC7A5

783. HMR_5925
   arginine [extracellular] + glutamine [cytosol] => arginine [cytosol] + glutamine [extracellular]
   Genes: SLC7A9 or SLC7A6

784. HMR_5583
   arginine [cytosol] + histidine [extracellular] => arginine [extracellular] + histidine [cytosol]
   Genes: SLC7A6 or SLC7A5

785. HMR_5926
   arginine [extracellular] + serine [cytosol] => arginine [cytosol] + serine [extracellular]
   Genes: SLC7A9 or SLC7A6

786. HMR_5584
   arginine [cytosol] + citrulline [extracellular] => arginine [extracellular] + citrulline [cytosol]
   Genes: SLC7A6 or SLC7A5

787. HMR_5927
   arginine [extracellular] + methionine [cytosol] => arginine [cytosol] + methionine [extracellular]
   Genes: SLC7A9 or SLC7A6

788. HMR_5828
   arginine [cytosol] + glycine [extracellular] + Na+ [extracellular] => arginine [extracellular] + glycine [cytosol] + Na+ [cytosol]
   Genes: SLC7A6

789. HMR_5928
   arginine [extracellular] + tryptophan [cytosol] => arginine [cytosol] + tryptophan [extracellular]
   Genes: SLC7A9 or SLC7A6

790. HMR_5838
   arginine [cytosol] + glutamine [extracellular] + Na+ [extracellular] => arginine [extracellular] + glutamine [cytosol] + Na+ [cytosol]
   Genes: SLC7A6

791. HMR_5929
   arginine [extracellular] + phenylalanine [cytosol] => arginine [cytosol] + phenylalanine [extracellular]
   Genes: SLC7A9 or SLC7A6

792. HMR_5843
   arginine [cytosol] + Na+ [extracellular] + serine [extracellular] => arginine [extracellular] + Na+ [cytosol] + serine [cytosol]
   Genes: SLC7A6

793. HMR_5930
   arginine [extracellular] + tyrosine [cytosol] => arginine [cytosol] + tyrosine [extracellular]
   Genes: SLC7A9 or SLC7A6

794. HMR_5848
   arginine [cytosol] + methionine [extracellular] + Na+ [extracellular] => arginine [extracellular] + methionine [cytosol] + Na+ [cytosol]
   Genes: SLC7A6

795. HMR_5931
   arginine [extracellular] + cysteine [cytosol] => arginine [cytosol] + cysteine [extracellular]
   Genes: SLC7A9 or SLC7A6

796. HMR_5853
   arginine [cytosol] + Na+ [extracellular] + tryptophan [extracellular] => arginine [extracellular] + Na+ [cytosol] + tryptophan [cytosol]
   Genes: SLC7A6

797. HMR_5932
   arginine [extracellular] + leucine [cytosol] => arginine [cytosol] + leucine [extracellular]
   Genes: SLC7A9 or SLC7A6

798. HMR_5858
   arginine [cytosol] + Na+ [extracellular] + phenylalanine [extracellular] => arginine [extracellular] + Na+ [cytosol] + phenylalanine [cytosol]
   Genes: SLC7A6

799. HMR_5933
   arginine [extracellular] + proline [cytosol] => arginine [cytosol] + proline [extracellular]
   Genes: SLC7A9 or SLC7A6

800. HMR_5863
   arginine [cytosol] + Na+ [extracellular] + tyrosine [extracellular] => arginine [extracellular] + Na+ [cytosol] + tyrosine [cytosol]
   Genes: SLC7A6

801. HMR_5934
   arginine [extracellular] + asparagine [cytosol] => arginine [cytosol] + asparagine [extracellular]
   Genes: SLC7A9 or SLC7A6

802. HMR_5868
   arginine [cytosol] + cysteine [extracellular] + Na+ [extracellular] => arginine [extracellular] + cysteine [cytosol] + Na+ [cytosol]
   Genes: SLC7A6

803. HMR_5935
   arginine [extracellular] + valine [cytosol] => arginine [cytosol] + valine [extracellular]
   Genes: SLC7A9 or SLC7A6

804. HMR_5873
   arginine [cytosol] + leucine [extracellular] + Na+ [extracellular] => arginine [extracellular] + leucine [cytosol] + Na+ [cytosol]
   Genes: SLC7A6 or SLC7A7 or SLC3A2

805. HMR_5936
   arginine [extracellular] + threonine [cytosol] => arginine [cytosol] + threonine [extracellular]
   Genes: SLC7A9 or SLC7A6

806. HMR_5878
   arginine [cytosol] + Na+ [extracellular] + proline [extracellular] => arginine [extracellular] + Na+ [cytosol] + proline [cytosol]
   Genes: SLC7A6

807. HMR_5937
   arginine [extracellular] + homoserine [cytosol] => arginine [cytosol] + homoserine [extracellular]
   Genes: SLC7A9 or SLC7A6

808. HMR_5888
   arginine [cytosol] + Na+ [extracellular] + valine [extracellular] => arginine [extracellular] + Na+ [cytosol] + valine [cytosol]
   Genes: SLC7A6

809. HMR_5938
   arginine [extracellular] + isoleucine [cytosol] => arginine [cytosol] + isoleucine [extracellular]
   Genes: SLC7A9 or SLC7A6

810. HMR_5893
   arginine [cytosol] + Na+ [extracellular] + threonine [extracellular] => arginine [extracellular] + Na+ [cytosol] + threonine [cytosol]
   Genes: SLC7A6

811. HMR_8629
   arginine [extracellular] + Na+ [extracellular] => arginine [cytosol] + Na+ [cytosol]
   Genes: SLC6A14

812. HMR_5898
   arginine [cytosol] + homoserine [extracellular] + Na+ [extracellular] => arginine [extracellular] + homoserine [cytosol] + Na+ [cytosol]
   Genes: SLC7A6

813. HMR_9592
   arginine [extracellular] + chloride [extracellular] + 2 Na+ [extracellular] => arginine [cytosol] + chloride [cytosol] + 2 Na+ [cytosol]
   Genes: SLC6A14 or SLC6A9

814. HMR_5903
   arginine [cytosol] + isoleucine [extracellular] + Na+ [extracellular] => arginine [extracellular] + isoleucine [cytosol] + Na+ [cytosol]
   Genes: SLC7A6

815. (reversible)
   arginine [extracellular] + lysine [cytosol] => arginine [cytosol] + lysine [extracellular]
   Genes: SLC7A6 or SLC7A5 or SLC3A2

816. HMR_5071
   lysine [extracellular] => lysine [cytosol]
   Genes: SLC7A2 or SLC7A1

817. HMR_5579
   lysine [cytosol] + ornithine [extracellular] => lysine [extracellular] + ornithine [cytosol]
   Genes: SLC7A6 or SLC7A5

818. HMR_5580
   histidine [cytosol] + lysine [extracellular] => histidine [extracellular] + lysine [cytosol]
   Genes: SLC7A6 or SLC7A5

819. HMR_5333
   histidine [extracellular] + Na+ [extracellular] => histidine [cytosol] + Na+ [cytosol]
   Genes: SLC6A14 or SLC38A2

820. HMR_5070
   histidine [cytosol] => histidine [extracellular]
   Genes: SLC7A2 or SLC7A5 or SLC36A1 or SLC7A1 or SLC43A1 or SLC7A7 or SLC43A2 or SLC3A2

821. HMR_5586
   citrulline [cytosol] + histidine [extracellular] => citrulline [extracellular] + histidine [cytosol]
   Genes: SLC7A6 or SLC7A5

822. HMR_5971
   citrulline [extracellular] + glycine [cytosol] => citrulline [cytosol] + glycine [extracellular]
   Genes: SLC7A9 or SLC7A6

823. HMR_4849
   citrulline [cytosol] => citrulline [extracellular]
   Genes: SLC7A2

824. HMR_5973
   citrulline [extracellular] + glutamine [cytosol] => citrulline [cytosol] + glutamine [extracellular]
   Genes: SLC7A9 or SLC7A6

825. HMR_5581
   citrulline [cytosol] + lysine [extracellular] => citrulline [extracellular] + lysine [cytosol]
   Genes: SLC7A6 or SLC7A5

826. HMR_5974
   citrulline [extracellular] + serine [cytosol] => citrulline [cytosol] + serine [extracellular]
   Genes: SLC7A9 or SLC7A6

827. HMR_5831
   citrulline [cytosol] + glycine [extracellular] + Na+ [extracellular] => citrulline [extracellular] + glycine [cytosol] + Na+ [cytosol]
   Genes: SLC7A6

828. HMR_5975
   citrulline [extracellular] + methionine [cytosol] => citrulline [cytosol] + methionine [extracellular]
   Genes: SLC7A9 or SLC7A6

829. HMR_5841
   citrulline [cytosol] + glutamine [extracellular] + Na+ [extracellular] => citrulline [extracellular] + glutamine [cytosol] + Na+ [cytosol]
   Genes: SLC7A6

830. HMR_5976
   citrulline [extracellular] + tryptophan [cytosol] => citrulline [cytosol] + tryptophan [extracellular]
   Genes: SLC7A9 or SLC7A6

831. HMR_5846
   citrulline [cytosol] + Na+ [extracellular] + serine [extracellular] => citrulline [extracellular] + Na+ [cytosol] + serine [cytosol]
   Genes: SLC7A6

832. HMR_5977
   citrulline [extracellular] + phenylalanine [cytosol] => citrulline [cytosol] + phenylalanine [extracellular]
   Genes: SLC7A9 or SLC7A6

833. HMR_5851
   citrulline [cytosol] + methionine [extracellular] + Na+ [extracellular] => citrulline [extracellular] + methionine [cytosol] + Na+ [cytosol]
   Genes: SLC7A6

834. HMR_5978
   citrulline [extracellular] + tyrosine [cytosol] => citrulline [cytosol] + tyrosine [extracellular]
   Genes: SLC7A9 or SLC7A6

835. HMR_5856
   citrulline [cytosol] + Na+ [extracellular] + tryptophan [extracellular] => citrulline [extracellular] + Na+ [cytosol] + tryptophan [cytosol]
   Genes: SLC7A6

836. HMR_5979
   citrulline [extracellular] + cysteine [cytosol] => citrulline [cytosol] + cysteine [extracellular]
   Genes: SLC7A9 or SLC7A6

837. HMR_5861
   citrulline [cytosol] + Na+ [extracellular] + phenylalanine [extracellular] => citrulline [extracellular] + Na+ [cytosol] + phenylalanine [cytosol]
   Genes: SLC7A6

838. HMR_5980
   citrulline [extracellular] + leucine [cytosol] => citrulline [cytosol] + leucine [extracellular]
   Genes: SLC7A9 or SLC7A6

839. HMR_5866
   citrulline [cytosol] + Na+ [extracellular] + tyrosine [extracellular] => citrulline [extracellular] + Na+ [cytosol] + tyrosine [cytosol]
   Genes: SLC7A6

840. HMR_5981
   citrulline [extracellular] + proline [cytosol] => citrulline [cytosol] + proline [extracellular]
   Genes: SLC7A9 or SLC7A6

841. HMR_5871
   citrulline [cytosol] + cysteine [extracellular] + Na+ [extracellular] => citrulline [extracellular] + cysteine [cytosol] + Na+ [cytosol]
   Genes: SLC7A6

842. HMR_5982
   asparagine [cytosol] + citrulline [extracellular] => asparagine [extracellular] + citrulline [cytosol]
   Genes: SLC7A9 or SLC7A6

843. HMR_5884
   asparagine [extracellular] + Na+ [extracellular] + ornithine [cytosol] => asparagine [cytosol] + Na+ [cytosol] + ornithine [extracellular]
   Genes: SLC7A6

844. HMR_5687
   asparagine [cytosol] + Na+ [extracellular] + phenylalanine [extracellular] => asparagine [extracellular] + Na+ [cytosol] + phenylalanine [cytosol]
   Genes: SLC7A6

845. HMR_5885
   asparagine [extracellular] + histidine [cytosol] + Na+ [extracellular] => asparagine [cytosol] + histidine [extracellular] + Na+ [cytosol]
   Genes: SLC7A6

846. HMR_5702
   asparagine [cytosol] + Na+ [extracellular] + tyrosine [extracellular] => asparagine [extracellular] + Na+ [cytosol] + tyrosine [cytosol]
   Genes: SLC7A6

847. HMR_5886
   asparagine [extracellular] + citrulline [cytosol] + Na+ [extracellular] => asparagine [cytosol] + citrulline [extracellular] + Na+ [cytosol]
   Genes: SLC7A6

848. HMR_5717
   asparagine [cytosol] + cysteine [extracellular] + Na+ [extracellular] => asparagine [extracellular] + cysteine [cytosol] + Na+ [cytosol]
   Genes: SLC7A6 or SLC1A5 or SLC1A4

849. HMR_6382
   asparagine [extracellular] + H+ [cytosol] + Na+ [extracellular] => asparagine [cytosol] + H+ [extracellular] + Na+ [cytosol]
   Genes: SLC38A5 or SLC6A14 or SLC38A1 or SLC38A2

850. HMR_5732
   asparagine [cytosol] + leucine [extracellular] + Na+ [extracellular] => asparagine [extracellular] + leucine [cytosol] + Na+ [cytosol]
   Genes: SLC7A6

851. (reversible)
   asparagine [extracellular] + glycine [cytosol] => asparagine [cytosol] + glycine [extracellular]
   Genes: SLC7A5

852. HMR_5747
   asparagine [cytosol] + Na+ [extracellular] + proline [extracellular] => asparagine [extracellular] + Na+ [cytosol] + proline [cytosol]
   Genes: SLC7A6

853. (reversible)
   asparagine [extracellular] + glutamine [cytosol] => asparagine [cytosol] + glutamine [extracellular]
   Genes: SLC7A5

854. HMR_5778
   asparagine [cytosol] + Na+ [extracellular] + valine [extracellular] => asparagine [extracellular] + Na+ [cytosol] + valine [cytosol]
   Genes: SLC7A6

855. (reversible)
   asparagine [extracellular] + serine [cytosol] => asparagine [cytosol] + serine [extracellular]
   Genes: SLC7A5

856. HMR_5793
   asparagine [cytosol] + Na+ [extracellular] + threonine [extracellular] => asparagine [extracellular] + Na+ [cytosol] + threonine [cytosol]
   Genes: SLC7A6 or SLC1A5

857. (reversible)
   asparagine [extracellular] + methionine [cytosol] => asparagine [cytosol] + methionine [extracellular]
   Genes: SLC7A5

858. HMR_5808
   asparagine [cytosol] + homoserine [extracellular] + Na+ [extracellular] => asparagine [extracellular] + homoserine [cytosol] + Na+ [cytosol]
   Genes: SLC7A6

859. (reversible)
   asparagine [extracellular] + tryptophan [cytosol] => asparagine [cytosol] + tryptophan [extracellular]
   Genes: SLC7A5 or ABCA1

860. HMR_5823
   asparagine [cytosol] + isoleucine [extracellular] + Na+ [extracellular] => asparagine [extracellular] + isoleucine [cytosol] + Na+ [cytosol]
   Genes: SLC7A6

861. (reversible)
   asparagine [extracellular] + phenylalanine [cytosol] => asparagine [cytosol] + phenylalanine [extracellular]
   Genes: SLC7A5 or ABCA1

862. HMR_5918
   asparagine [cytosol] + lysine [extracellular] => asparagine [extracellular] + lysine [cytosol]
   Genes: SLC7A9 or SLC7A6

863. (reversible)
   asparagine [extracellular] + tyrosine [cytosol] => asparagine [cytosol] + tyrosine [extracellular]
   Genes: SLC7A5

864. HMR_5950
   asparagine [cytosol] + ornithine [extracellular] => asparagine [extracellular] + ornithine [cytosol]
   Genes: SLC7A9 or SLC7A6

865. (reversible)
   asparagine [extracellular] + cysteine [cytosol] => asparagine [cytosol] + cysteine [extracellular]
   Genes: SLC7A5

866. HMR_5966
   asparagine [cytosol] + histidine [extracellular] => asparagine [extracellular] + histidine [cytosol]
   Genes: SLC7A9 or SLC7A6

867. (reversible)
   asparagine [extracellular] + leucine [cytosol] => asparagine [cytosol] + leucine [extracellular]
   Genes: SLC7A5

868. (reversible)
   alanine [extracellular] + asparagine [cytosol] => alanine [cytosol] + asparagine [extracellular]
   Genes: SLC7A5

869. (reversible)
   asparagine [extracellular] + proline [cytosol] => asparagine [cytosol] + proline [extracellular]
   Genes: SLC7A5

870. HMR_5322
   Na+ [extracellular] + proline [extracellular] => Na+ [cytosol] + proline [cytosol]
   Genes: SLC38A1 or SLC38A2

871. HMR_5087
   proline [cytosol] => proline [extracellular]
   Genes: SLC7A2 or SLC7A5 or SLC36A1 or SLC7A1 or SLC43A1 or SLC7A7 or SLC43A2

872. HMR_5467
   glycine [cytosol] + proline [extracellular] => glycine [extracellular] + proline [cytosol]
   Genes: SLC7A5

873. HMR_5588
   glutamine [cytosol] + glycine [extracellular] + Na+ [extracellular] => glutamine [extracellular] + glycine [cytosol] + Na+ [cytosol]
   Genes: SLC7A6 or SLC7A5

874. HMR_5617
   glutamine [extracellular] + glycine [cytosol] + Na+ [extracellular] => glutamine [cytosol] + glycine [extracellular] + Na+ [cytosol]
   Genes: SLC7A6 or SLC7A5

875. HMR_5488
   glutamine [cytosol] + methionine [extracellular] => glutamine [extracellular] + methionine [cytosol]
   Genes: SLC7A5

876. HMR_5619
   glutamine [extracellular] + Na+ [extracellular] + serine [cytosol] => glutamine [cytosol] + Na+ [cytosol] + serine [extracellular]
   Genes: SLC7A6 or SLC1A5

877. HMR_5489
   glutamine [cytosol] + tryptophan [extracellular] => glutamine [extracellular] + tryptophan [cytosol]
   Genes: SLC7A5

878. HMR_5620
   glutamine [extracellular] + methionine [cytosol] + Na+ [extracellular] => glutamine [cytosol] + methionine [extracellular] + Na+ [cytosol]
   Genes: SLC7A6 or SLC7A5

879. HMR_5490
   glutamine [cytosol] + phenylalanine [extracellular] => glutamine [extracellular] + phenylalanine [cytosol]
   Genes: SLC7A5

880. HMR_5621
   glutamine [extracellular] + Na+ [extracellular] + tryptophan [cytosol] => glutamine [cytosol] + Na+ [cytosol] + tryptophan [extracellular]
   Genes: SLC7A6 or SLC7A5

881. HMR_5491
   glutamine [cytosol] + tyrosine [extracellular] => glutamine [extracellular] + tyrosine [cytosol]
   Genes: SLC7A5

882. HMR_5622
   glutamine [extracellular] + Na+ [extracellular] + phenylalanine [cytosol] => glutamine [cytosol] + Na+ [cytosol] + phenylalanine [extracellular]
   Genes: SLC7A6 or SLC7A5

883. HMR_5493
   glutamine [cytosol] + leucine [extracellular] => glutamine [extracellular] + leucine [cytosol]
   Genes: SLC7A5

884. HMR_5623
   glutamine [extracellular] + Na+ [extracellular] + tyrosine [cytosol] => glutamine [cytosol] + Na+ [cytosol] + tyrosine [extracellular]
   Genes: SLC7A6 or SLC7A5

885. HMR_5494
   glutamine [cytosol] + proline [extracellular] => glutamine [extracellular] + proline [cytosol]
   Genes: SLC7A5

886. HMR_5624
   cysteine [cytosol] + glutamine [extracellular] + Na+ [extracellular] => cysteine [extracellular] + glutamine [cytosol] + Na+ [cytosol]
   Genes: SLC7A6 or SLC1A5

887. HMR_5707
   cysteine [extracellular] + glycine [cytosol] + Na+ [extracellular] => cysteine [cytosol] + glycine [extracellular] + Na+ [cytosol]
   Genes: SLC7A6

888. HMR_5515
   cysteine [cytosol] + methionine [extracellular] => cysteine [extracellular] + methionine [cytosol]
   Genes: SLC7A5

889. HMR_5709
   cysteine [extracellular] + glutamine [cytosol] + Na+ [extracellular] => cysteine [cytosol] + glutamine [extracellular] + Na+ [cytosol]
   Genes: SLC7A6 or SLC1A5 or SLC1A4

890. HMR_5525
   cysteine [cytosol] + tryptophan [extracellular] => cysteine [extracellular] + tryptophan [cytosol]
   Genes: SLC7A5

891. HMR_5710
   cysteine [extracellular] + Na+ [extracellular] + serine [cytosol] => cysteine [cytosol] + Na+ [cytosol] + serine [extracellular]
   Genes: SLC7A6 or SLC1A5 or SLC1A4

892. HMR_5534
   cysteine [cytosol] + phenylalanine [extracellular] => cysteine [extracellular] + phenylalanine [cytosol]
   Genes: SLC7A5 or ABCA1

893. HMR_5711
   cysteine [extracellular] + methionine [cytosol] + Na+ [extracellular] => cysteine [cytosol] + methionine [extracellular] + Na+ [cytosol]
   Genes: SLC7A6

894. HMR_5542
   cysteine [cytosol] + tyrosine [extracellular] => cysteine [extracellular] + tyrosine [cytosol]
   Genes: SLC7A5

895. HMR_5712
   cysteine [extracellular] + Na+ [extracellular] + tryptophan [cytosol] => cysteine [cytosol] + Na+ [cytosol] + tryptophan [extracellular]
   Genes: SLC7A6

896. HMR_5551
   cysteine [cytosol] + proline [extracellular] => cysteine [extracellular] + proline [cytosol]
   Genes: SLC7A5

897. HMR_5713
   cysteine [extracellular] + Na+ [extracellular] + phenylalanine [cytosol] => cysteine [cytosol] + Na+ [cytosol] + phenylalanine [extracellular]
   Genes: SLC7A6

898. HMR_5553
   cysteine [cytosol] + valine [extracellular] => cysteine [extracellular] + valine [cytosol]
   Genes: SLC7A5

899. HMR_5714
   cysteine [extracellular] + Na+ [extracellular] + tyrosine [cytosol] => cysteine [cytosol] + Na+ [cytosol] + tyrosine [extracellular]
   Genes: SLC7A6

900. HMR_5554
   cysteine [cytosol] + threonine [extracellular] => cysteine [extracellular] + threonine [cytosol]
   Genes: SLC7A5

901. HMR_5715
   cysteine [extracellular] + leucine [cytosol] + Na+ [extracellular] => cysteine [cytosol] + leucine [extracellular] + Na+ [cytosol]
   Genes: SLC7A6

902. HMR_5555
   cysteine [cytosol] + homoserine [extracellular] => cysteine [extracellular] + homoserine [cytosol]
   Genes: SLC7A5

903. HMR_5716
   cysteine [extracellular] + Na+ [extracellular] + proline [cytosol] => cysteine [cytosol] + Na+ [cytosol] + proline [extracellular]
   Genes: SLC7A6

904. HMR_5556
   cysteine [cytosol] + isoleucine [extracellular] => cysteine [extracellular] + isoleucine [cytosol]
   Genes: SLC7A5

905. HMR_5718
   cysteine [extracellular] + Na+ [extracellular] + valine [cytosol] => cysteine [cytosol] + Na+ [cytosol] + valine [extracellular]
   Genes: SLC7A6

906. HMR_5594
   cysteine [cytosol] + glycine [extracellular] + Na+ [extracellular] => cysteine [extracellular] + glycine [cytosol] + Na+ [cytosol]
   Genes: SLC7A6 or SLC7A5

907. HMR_5719
   cysteine [extracellular] + Na+ [extracellular] + threonine [cytosol] => cysteine [cytosol] + Na+ [cytosol] + threonine [extracellular]
   Genes: SLC7A6 or SLC1A5 or SLC1A4 or SLC7A11

908. HMR_5639
   cysteine [cytosol] + Na+ [extracellular] + serine [extracellular] => cysteine [extracellular] + Na+ [cytosol] + serine [cytosol]
   Genes: SLC7A6 or SLC1A5 or SLC1A4

909. HMR_5720
   cysteine [extracellular] + homoserine [cytosol] + Na+ [extracellular] => cysteine [cytosol] + homoserine [extracellular] + Na+ [cytosol]
   Genes: SLC7A6

910. HMR_5654
   cysteine [cytosol] + methionine [extracellular] + Na+ [extracellular] => cysteine [extracellular] + methionine [cytosol] + Na+ [cytosol]
   Genes: SLC7A6 or SLC7A5

911. HMR_5721
   cysteine [extracellular] + isoleucine [cytosol] + Na+ [extracellular] => cysteine [cytosol] + isoleucine [extracellular] + Na+ [cytosol]
   Genes: SLC7A6

912. HMR_5669
   cysteine [cytosol] + Na+ [extracellular] + tryptophan [extracellular] => cysteine [extracellular] + Na+ [cytosol] + tryptophan [cytosol]
   Genes: SLC7A6 or SLC7A5

913. HMR_5867
   cysteine [extracellular] + lysine [cytosol] + Na+ [extracellular] => cysteine [cytosol] + lysine [extracellular] + Na+ [cytosol]
   Genes: SLC7A6

914. HMR_5684
   cysteine [cytosol] + Na+ [extracellular] + phenylalanine [extracellular] => cysteine [extracellular] + Na+ [cytosol] + phenylalanine [cytosol]
   Genes: SLC7A6

915. HMR_5869
   cysteine [extracellular] + Na+ [extracellular] + ornithine [cytosol] => cysteine [cytosol] + Na+ [cytosol] + ornithine [extracellular]
   Genes: SLC7A6

916. HMR_5699
   cysteine [cytosol] + Na+ [extracellular] + tyrosine [extracellular] => cysteine [extracellular] + Na+ [cytosol] + tyrosine [cytosol]
   Genes: SLC7A6

917. HMR_5870
   cysteine [extracellular] + histidine [cytosol] + Na+ [extracellular] => cysteine [cytosol] + histidine [extracellular] + Na+ [cytosol]
   Genes: SLC7A6

918. HMR_5730
   cysteine [cytosol] + leucine [extracellular] + Na+ [extracellular] => cysteine [extracellular] + leucine [cytosol] + Na+ [cytosol]
   Genes: SLC7A6

919. HMR_6377
   cysteine [extracellular] + Na+ [extracellular] => cysteine [cytosol] + Na+ [cytosol]
   Genes: SLC6A14 or SLC1A5 or SLC1A4

920. HMR_5745
   cysteine [cytosol] + Na+ [extracellular] + proline [extracellular] => cysteine [extracellular] + Na+ [cytosol] + proline [cytosol]
   Genes: SLC7A6

921. HMR_9599
   chloride [extracellular] + cysteine [extracellular] + 2 Na+ [extracellular] => chloride [cytosol] + cysteine [cytosol] + 2 Na+ [cytosol]
   Genes: SLC6A14 or SLC6A9

922. HMR_5775
   cysteine [cytosol] + Na+ [extracellular] + valine [extracellular] => cysteine [extracellular] + Na+ [cytosol] + valine [cytosol]
   Genes: SLC7A6

923. (reversible)
   cysteine [extracellular] + glycine [cytosol] => cysteine [cytosol] + glycine [extracellular]
   Genes: SLC7A5 or SLC3A2

924. HMR_5790
   cysteine [cytosol] + Na+ [extracellular] + threonine [extracellular] => cysteine [extracellular] + Na+ [cytosol] + threonine [cytosol]
   Genes: SLC7A6 or SLC1A5 or SLC1A4

925. (reversible)
   cysteine [extracellular] + glutamine [cytosol] => cysteine [cytosol] + glutamine [extracellular]
   Genes: SLC7A5 or SLC3A2

926. HMR_5805
   cysteine [cytosol] + homoserine [extracellular] + Na+ [extracellular] => cysteine [extracellular] + homoserine [cytosol] + Na+ [cytosol]
   Genes: SLC7A6

927. (reversible)
   cysteine [extracellular] + serine [cytosol] => cysteine [cytosol] + serine [extracellular]
   Genes: SLC7A5

928. HMR_5820
   cysteine [cytosol] + isoleucine [extracellular] + Na+ [extracellular] => cysteine [extracellular] + isoleucine [cytosol] + Na+ [cytosol]
   Genes: SLC7A6

929. (reversible)
   cysteine [extracellular] + methionine [cytosol] => cysteine [cytosol] + methionine [extracellular]
   Genes: SLC7A5

930. HMR_5915
   cysteine [cytosol] + lysine [extracellular] => cysteine [extracellular] + lysine [cytosol]
   Genes: SLC7A9 or SLC7A6

931. (reversible)
   cysteine [extracellular] + tryptophan [cytosol] => cysteine [cytosol] + tryptophan [extracellular]
   Genes: SLC7A5

932. HMR_5947
   cysteine [cytosol] + ornithine [extracellular] => cysteine [extracellular] + ornithine [cytosol]
   Genes: SLC7A9 or SLC7A6

933. (reversible)
   cysteine [extracellular] + phenylalanine [cytosol] => cysteine [cytosol] + phenylalanine [extracellular]
   Genes: SLC7A5 or ABCA1

934. HMR_5963
   cysteine [cytosol] + histidine [extracellular] => cysteine [extracellular] + histidine [cytosol]
   Genes: SLC7A9 or SLC7A6

935. (reversible)
   cysteine [extracellular] + tyrosine [cytosol] => cysteine [cytosol] + tyrosine [extracellular]
   Genes: SLC7A5

936. HMR_5318
   Na+ [extracellular] + tyrosine [extracellular] => Na+ [cytosol] + tyrosine [cytosol]
   Genes: SLC6A14

937. HMR_5074
   tyrosine [cytosol] => tyrosine [extracellular]
   Genes: SLC7A2 or SLC7A5 or SLC16A10 or SLC36A1 or SLC7A1 or SLC43A1 or SLC7A7 or SLC43A2 or SLC3A2

938. HMR_5464
   glycine [cytosol] + tyrosine [extracellular] => glycine [extracellular] + tyrosine [cytosol]
   Genes: SLC7A5

939. HMR_5589
   glycine [extracellular] + Na+ [extracellular] + serine [cytosol] => glycine [cytosol] + Na+ [cytosol] + serine [extracellular]
   Genes: SLC7A6 or SLC7A5

940. HMR_5463
   glycine [cytosol] + phenylalanine [extracellular] => glycine [extracellular] + phenylalanine [cytosol]
   Genes: SLC7A5

941. HMR_5590
   glycine [extracellular] + methionine [cytosol] + Na+ [extracellular] => glycine [cytosol] + methionine [extracellular] + Na+ [cytosol]
   Genes: SLC7A6 or SLC7A5

942. HMR_5469
   glycine [cytosol] + valine [extracellular] => glycine [extracellular] + valine [cytosol]
   Genes: SLC7A5

943. HMR_5591
   glycine [extracellular] + Na+ [extracellular] + tryptophan [cytosol] => glycine [cytosol] + Na+ [cytosol] + tryptophan [extracellular]
   Genes: SLC7A6 or SLC7A5

944. HMR_5470
   glycine [cytosol] + threonine [extracellular] => glycine [extracellular] + threonine [cytosol]
   Genes: SLC7A5 or SLC3A2

945. HMR_5592
   glycine [extracellular] + Na+ [extracellular] + phenylalanine [cytosol] => glycine [cytosol] + Na+ [cytosol] + phenylalanine [extracellular]
   Genes: SLC7A6 or SLC7A5

946. HMR_5471
   glycine [cytosol] + homoserine [extracellular] => glycine [extracellular] + homoserine [cytosol]
   Genes: SLC7A5

947. HMR_5593
   glycine [extracellular] + Na+ [extracellular] + tyrosine [cytosol] => glycine [cytosol] + Na+ [cytosol] + tyrosine [extracellular]
   Genes: SLC7A6 or SLC7A5

948. HMR_5472
   glycine [cytosol] + isoleucine [extracellular] => glycine [extracellular] + isoleucine [cytosol]
   Genes: SLC7A5

949. HMR_5595
   glycine [extracellular] + leucine [cytosol] + Na+ [extracellular] => glycine [cytosol] + leucine [extracellular] + Na+ [cytosol]
   Genes: SLC7A6 or SLC7A5

950. HMR_5632
   glycine [cytosol] + Na+ [extracellular] + serine [extracellular] => glycine [extracellular] + Na+ [cytosol] + serine [cytosol]
   Genes: SLC7A6 or SLC7A5

951. HMR_5596
   glycine [extracellular] + Na+ [extracellular] + proline [cytosol] => glycine [cytosol] + Na+ [cytosol] + proline [extracellular]
   Genes: SLC7A6 or SLC7A5

952. HMR_5647
   glycine [cytosol] + methionine [extracellular] + Na+ [extracellular] => glycine [extracellular] + methionine [cytosol] + Na+ [cytosol]
   Genes: SLC7A6 or SLC7A5

953. HMR_5598
   glycine [extracellular] + Na+ [extracellular] + valine [cytosol] => glycine [cytosol] + Na+ [cytosol] + valine [extracellular]
   Genes: SLC7A6 or SLC7A5

954. HMR_5662
   glycine [cytosol] + Na+ [extracellular] + tryptophan [extracellular] => glycine [extracellular] + Na+ [cytosol] + tryptophan [cytosol]
   Genes: SLC7A6 or SLC7A5

955. HMR_5599
   glycine [extracellular] + Na+ [extracellular] + threonine [cytosol] => glycine [cytosol] + Na+ [cytosol] + threonine [extracellular]
   Genes: SLC7A6 or SLC7A5

956. HMR_5677
   glycine [cytosol] + Na+ [extracellular] + phenylalanine [extracellular] => glycine [extracellular] + Na+ [cytosol] + phenylalanine [cytosol]
   Genes: SLC7A6

957. HMR_5600
   glycine [extracellular] + homoserine [cytosol] + Na+ [extracellular] => glycine [cytosol] + homoserine [extracellular] + Na+ [cytosol]
   Genes: SLC7A6 or SLC7A5

958. HMR_5692
   glycine [cytosol] + Na+ [extracellular] + tyrosine [extracellular] => glycine [extracellular] + Na+ [cytosol] + tyrosine [cytosol]
   Genes: SLC7A6

959. HMR_5601
   glycine [extracellular] + isoleucine [cytosol] + Na+ [extracellular] => glycine [cytosol] + isoleucine [extracellular] + Na+ [cytosol]
   Genes: SLC7A6 or SLC7A5

960. HMR_5722
   glycine [cytosol] + leucine [extracellular] + Na+ [extracellular] => glycine [extracellular] + leucine [cytosol] + Na+ [cytosol]
   Genes: SLC7A6

961. HMR_5827
   glycine [extracellular] + lysine [cytosol] + Na+ [extracellular] => glycine [cytosol] + lysine [extracellular] + Na+ [cytosol]
   Genes: SLC7A6

962. HMR_5737
   glycine [cytosol] + Na+ [extracellular] + proline [extracellular] => glycine [extracellular] + Na+ [cytosol] + proline [cytosol]
   Genes: SLC7A6

963. HMR_5829
   glycine [extracellular] + Na+ [extracellular] + ornithine [cytosol] => glycine [cytosol] + Na+ [cytosol] + ornithine [extracellular]
   Genes: SLC7A6

964. HMR_5767
   glycine [cytosol] + Na+ [extracellular] + valine [extracellular] => glycine [extracellular] + Na+ [cytosol] + valine [cytosol]
   Genes: SLC7A6

965. HMR_5830
   glycine [extracellular] + histidine [cytosol] + Na+ [extracellular] => glycine [cytosol] + histidine [extracellular] + Na+ [cytosol]
   Genes: SLC7A6

966. HMR_5782
   glycine [cytosol] + Na+ [extracellular] + threonine [extracellular] => glycine [extracellular] + Na+ [cytosol] + threonine [cytosol]
   Genes: SLC7A6

967. HMR_6371
   glycine [extracellular] + H+ [extracellular] => glycine [cytosol] + H+ [cytosol]
   Genes: SLC36A1 or SLC36A4

968. HMR_5797
   glycine [cytosol] + homoserine [extracellular] + Na+ [extracellular] => glycine [extracellular] + homoserine [cytosol] + Na+ [cytosol]
   Genes: SLC7A6

969. HMR_7644
   D-alanine [cytosol] + glycine [extracellular] => D-alanine [extracellular] + glycine [cytosol]
   Genes: SLC3A2

970. HMR_7645
   D-alanine [extracellular] + H+ [extracellular] => D-alanine [cytosol] + H+ [cytosol]
   Genes: SLC36A1

971. HMR_7643
   D-alanine [cytosol] + glutamine [extracellular] => D-alanine [extracellular] + glutamine [cytosol]
   Genes: SLC3A2

972. HMR_9190
   D-alanine [extracellular] => D-alanine [cytosol]
   Genes: SLC3A2

973. (reversible)
   D-alanine [extracellular] + glutamine [cytosol] => D-alanine [cytosol] + glutamine [extracellular]
   Genes: SLC3A2

974. HMR_5625
   glutamine [extracellular] + leucine [cytosol] + Na+ [extracellular] => glutamine [cytosol] + leucine [extracellular] + Na+ [cytosol]
   Genes: SLC7A6 or SLC7A5

975. HMR_5496
   glutamine [cytosol] + valine [extracellular] => glutamine [extracellular] + valine [cytosol]
   Genes: SLC7A5

976. HMR_5626
   glutamine [extracellular] + Na+ [extracellular] + proline [cytosol] => glutamine [cytosol] + Na+ [cytosol] + proline [extracellular]
   Genes: SLC7A6 or SLC7A5

977. HMR_5497
   glutamine [cytosol] + threonine [extracellular] => glutamine [extracellular] + threonine [cytosol]
   Genes: SLC7A5 or SLC3A2

978. HMR_5628
   glutamine [extracellular] + Na+ [extracellular] + valine [cytosol] => glutamine [cytosol] + Na+ [cytosol] + valine [extracellular]
   Genes: SLC7A6 or SLC7A5

979. HMR_5498
   glutamine [cytosol] + homoserine [extracellular] => glutamine [extracellular] + homoserine [cytosol]
   Genes: SLC7A5

980. HMR_5629
   glutamine [extracellular] + Na+ [extracellular] + threonine [cytosol] => glutamine [cytosol] + Na+ [cytosol] + threonine [extracellular]
   Genes: SLC7A6 or SLC1A5

981. HMR_5499
   glutamine [cytosol] + isoleucine [extracellular] => glutamine [extracellular] + isoleucine [cytosol]
   Genes: SLC7A5

982. HMR_5630
   glutamine [extracellular] + homoserine [cytosol] + Na+ [extracellular] => glutamine [cytosol] + homoserine [extracellular] + Na+ [cytosol]
   Genes: SLC7A6 or SLC7A5

983. HMR_5634
   glutamine [cytosol] + Na+ [extracellular] + serine [extracellular] => glutamine [extracellular] + Na+ [cytosol] + serine [cytosol]
   Genes: SLC7A6 or SLC1A5

984. HMR_5631
   glutamine [extracellular] + isoleucine [cytosol] + Na+ [extracellular] => glutamine [cytosol] + isoleucine [extracellular] + Na+ [cytosol]
   Genes: SLC7A6 or SLC7A5

985. HMR_5649
   glutamine [cytosol] + methionine [extracellular] + Na+ [extracellular] => glutamine [extracellular] + methionine [cytosol] + Na+ [cytosol]
   Genes: SLC7A6 or SLC7A5

986. HMR_5837
   glutamine [extracellular] + lysine [cytosol] + Na+ [extracellular] => glutamine [cytosol] + lysine [extracellular] + Na+ [cytosol]
   Genes: SLC7A6

987. HMR_5664
   glutamine [cytosol] + Na+ [extracellular] + tryptophan [extracellular] => glutamine [extracellular] + Na+ [cytosol] + tryptophan [cytosol]
   Genes: SLC7A6 or SLC7A5

988. HMR_5839
   glutamine [extracellular] + Na+ [extracellular] + ornithine [cytosol] => glutamine [cytosol] + Na+ [cytosol] + ornithine [extracellular]
   Genes: SLC7A6

989. HMR_5679
   glutamine [cytosol] + Na+ [extracellular] + phenylalanine [extracellular] => glutamine [extracellular] + Na+ [cytosol] + phenylalanine [cytosol]
   Genes: SLC7A6

990. HMR_5840
   glutamine [extracellular] + histidine [cytosol] + Na+ [extracellular] => glutamine [cytosol] + histidine [extracellular] + Na+ [cytosol]
   Genes: SLC7A6

991. HMR_5694
   glutamine [cytosol] + Na+ [extracellular] + tyrosine [extracellular] => glutamine [extracellular] + Na+ [cytosol] + tyrosine [cytosol]
   Genes: SLC7A6

992. HMR_6380
   glutamine [extracellular] + H+ [cytosol] + Na+ [extracellular] => glutamine [cytosol] + H+ [extracellular] + Na+ [cytosol]
   Genes: SLC38A5 or SLC6A14 or SLC38A1 or SLC38A2

993. HMR_5724
   glutamine [cytosol] + leucine [extracellular] + Na+ [extracellular] => glutamine [extracellular] + leucine [cytosol] + Na+ [cytosol]
   Genes: SLC7A6

994. HMR_8733
   D-serine [cytosol] + glutamine [extracellular] => D-serine [extracellular] + glutamine [cytosol]
   Genes: SLC3A2

995. HMR 9191
   D-serine [extracellular] => D-serine [cytosol]
   Genes: SLC3A2

996. HMR_8734
   D-serine [cytosol] + glycine [extracellular] => D-serine [extracellular] + glycine [cytosol]
   Genes: SLC3A2

Subsystem: Transport, extracellular